Organism: Rhizobium grahamii. Proteins placed by automatic annotation (unreviewed entries).

Sub-pathway: sirohydrochlorin from precorrin-2
Step 1 of 1: precorrin-2 dehydrogenase (EC 1.3.1.76). Genes: cobA (FZ934_06195, A0A5Q0C6W7), cobA (FZ934_24645, A0A5Q0CDQ3)
  precorrin-2 + NAD(+) = sirohydrochlorin + NADH + 2 H(+) [RHEA:15613]

Not placed at a step:
Other members. Genes: cobA (FZ934_08155, A0A5Q0C3D1)

Pathway: siroheme biosynthesis (porphyrin-containing compound metabolism) in Rhizobium grahamii.
